A KEGG organism pathway
Organism: Acidianus brierleyi (Prokaryotes > Archaea > Thermoproteota > Acidianus)
Projected from a reference pathway through KEGG orthologs, so not all of it need apply to this organism.
Only part of this genome's gene assignments is listed here.

Reaction sequence 1:
1) D-Fructose 6-phosphate <=> D-arabino-Hex-3-ulose 6-phosphate. D-arabino-Hex-3-ulose 6-phosphate <=> D-Fructose 6-phosphate (R05339, EC 5.3.1.27). Catalysed by 6-phospho-3-hexuloisomerase: hxlB (DFR85_06600).
2) D-arabino-Hex-3-ulose 6-phosphate <=> D-Ribulose 5-phosphate. D-Ribulose 5-phosphate + Formaldehyde <=> D-arabino-Hex-3-ulose 6-phosphate (R05338, EC 4.1.2.43). Catalysed by 3-hexulose-6-phosphate synthase: DFR85_06830.
3) D-Ribulose 5-phosphate <=> D-Ribose 5-phosphate. D-Ribose 5-phosphate <=> D-Ribulose 5-phosphate (R01056, EC 5.3.1.6). Catalysed by ribose 5-phosphate isomerase A: rpiA (DFR85_07520).

Further reactions:
  D-Fructose 1,6-bisphosphate <=> D-Glyceraldehyde 3-phosphate. D-Fructose 1,6-bisphosphate <=> Glycerone phosphate + D-Glyceraldehyde 3-phosphate (R01068, EC 4.1.2.13). Catalysed by fructose 1,6-bisphosphate aldolase/phosphatase: DFR85_07450; fructose-bisphosphate aldolase, class I: DFR85_06465.
  D-Ribose 5-phosphate <=> 5-Phospho-alpha-D-ribose 1-diphosphate. ATP + D-Ribose 5-phosphate <=> AMP + 5-Phospho-alpha-D-ribose 1-diphosphate (R01049, EC 2.7.6.1). Catalysed by ribose-phosphate pyrophosphokinase: prs (DFR85_11190).
  D-Glyceraldehyde => D-Glycerate. D-Glyceraldehyde + H2O + Acceptor <=> D-Glycerate + Reduced acceptor (R10324, EC 1.2.99.8). Catalysed by glyceraldehyde dehydrogenase large subunit: DFR85_13990.
  2-Dehydro-3-deoxy-D-gluconate => 2-Dehydro-3-deoxy-6-phospho-D-gluconate. ATP + 2-Dehydro-3-deoxy-D-gluconate <=> ADP + 2-Dehydro-3-deoxy-6-phospho-D-gluconate (R01541, EC 2.7.1.178). Catalysed by 2-dehydro-3-deoxyglucono/galactono-kinase: DFR85_14745.
  D-Fructose 1,6-bisphosphate => D-Fructose 6-phosphate. D-Fructose 1,6-bisphosphate + H2O <=> D-Fructose 6-phosphate + Orthophosphate (R00762, EC 3.1.3.11). Catalysed by fructose 1,6-bisphosphate aldolase/phosphatase: DFR85_07450.
  D-Glycerate => 2-Phospho-D-glycerate. D-Glycerate + ATP <=> 2-Phospho-D-glycerate + ADP (R08572, EC 2.7.1.165). Catalysed by glycerate 2-kinase: DFR85_09105.
  D-Ribose <=> D-Ribose 5-phosphate. ATP + D-Ribose <=> ADP + D-Ribose 5-phosphate (R01051, EC 2.7.1.15). Catalysed by ribokinase: DFR85_06350.
  Deoxyribose <=> 2-Deoxy-D-ribose 5-phosphate. 2-Deoxy-D-ribose 5-phosphate + ADP <=> Deoxyribose + ATP (R02750, EC 2.7.1.15). Catalysed by ribokinase: DFR85_06350.
  D-Glucose => D-Glucono-1,5-lactone. D-Glucose + NADP+ <=> D-Glucono-1,5-lactone + NADPH + H+ (R07147, EC 1.1.1.359). Catalysed by aldose 1-dehydrogenase [NAD(P)+]: DFR85_11645.

This pathway is Pentose phosphate pathway - Acidianus brierleyi.
KEGG pathway abri00030
Class: Metabolism > Carbohydrate metabolism

The pentose phosphate pathway is a process of glucose turnover that produces NADPH as reducing equivalents and pentoses as essential parts of nucleotides. There are two different phases in the pathway. One is irreversible oxidative phase in which glucose-6P is converted to ribulose-5P by oxidative decarboxylation, and NADPH is generated. The other is reversible non-oxidative phase in which phosphorylated sugars are interconverted to generate xylulose-5P, ribulose-5P, and ribose-5P. Phosphoribosyl pyrophosphate (PRPP) formed from ribose-5P is an activated compound used in the biosynthesis of histidine and purine/pyrimidine nucleotides. This pathway map also shows the Entner-Doudoroff pathway where 6-P-gluconate is dehydrated and then cleaved into pyruvate and glyceraldehyde-3P.

Modules complete in this genome:
  PRPP biosynthesis, ribose-5P => PRPP (M00005)
  Pentose phosphate pathway, archaea, fructose-6P => ribose-5P (M00580)
